One subsystem of AGORA2 Collinsella aerofaciens ERR2230078, a genome-scale metabolic model of Collinsella aerofaciens ERR2230078, version 2.01: 7 reactions and 7 genes.

1. N-acetylglutamate synthase, EC 2.3.1.1
   Acetyl-CoA + L-glutamate → N-acetyl-L-glutamate(2-) + Coenzyme A + proton  (cytosol)
   Genes: ERR2230078.contigs.RAST.CDS.1719

2. Acetylornithine deacetylase, reversible, EC 3.5.1.14, 3.5.1.16
   N(2)-acetyl-L-ornithine + Water ⇌ Acetate + Ornithine  (cytosol)
   Genes: ERR2230078.contigs.RAST.CDS.1673 or ERR2230078.contigs.RAST.CDS.154

3. ornithine carbamoyltransferase, EC 2.1.3.3
   Carbamoyl phosphate + Ornithine ⇌ L-citrulline + proton + hydrogenphosphate  (cytosol)
   Genes: ERR2230078.contigs.RAST.CDS.1007 or ERR2230078.contigs.RAST.CDS.5 or ERR2230078.contigs.RAST.CDS.1674

4. Ornithine Decarboxylase, EC 4.1.1.17
   proton + Ornithine → Carbon dioxide + Putrescine  (cytosol)

5. Spermidine Synthase, EC 2.5.1.16
   S-Adenosylmethioninamine + Putrescine → 5-Methylthioadenosine + proton + Spermidine  (cytosol)

6. N-acetyl-g-glutamyl-phosphate reductase, EC 1.2.1.38
   2-acetamido-5-oxopentanoate + Nicotinamide adenine dinucleotide phosphate + hydrogenphosphate ⇌ N-acetyl-L-gamma-glutamyl phosphate(3-) + proton + Nicotinamide adenine dinucleotide phosphate - reduced  (cytosol)
   Genes: ERR2230078.contigs.RAST.CDS.1720

7. L-Glutamate 5-Semialdehyde Dehydratase (Spontaneous)
   L-Glutamate 5-semialdehyde → 1-Pyrroline-5-carboxylate + Water + proton  (cytosol)

Genes: ERR2230078.contigs.RAST.CDS.1719, ERR2230078.contigs.RAST.CDS.1673, ERR2230078.contigs.RAST.CDS.154, ERR2230078.contigs.RAST.CDS.1720, ERR2230078.contigs.RAST.CDS.1007, ERR2230078.contigs.RAST.CDS.5, ERR2230078.contigs.RAST.CDS.1674

Subsystem: Urea cycle